Sucrose metabolism in Companilactobacillus nuruki

Class: Glycan biosynthesis. Proteins placed by automatic annotation (unreviewed entries).

Other members. Genes: CBP76_04775 (A0A2N7AV84)
